Organism: Solanum tuberosum
Source: MapMan bin assignment (Mercator4 v7, UniTato)

Genes assigned to this bin (3):
- Soltu.DM.02G033050
- Soltu.DM.08G028280
- Soltu.DM.09G003770

MapMan bin: 9 > 4 > 4
Identifier: 9.4.4
Parent bin: Redox homeostasis > ascorbate-based redox regulation
